23S rRNA modification in Desulfotalea psychrophila LSv54

Genome GCF_000025945.1 (Thermodesulfobacteriota); 9 of 12 orthologous groups present.

- RlmE, 23S rRNA U2552 (ribose-2'-O)-methylase RlmE/FtsJ (COG0293; EC 2.1.1.166): DP_RS14735 (WP_011190150.1, 201 aa)
- RlmF, 23S rRNA A1618 N6-methylase RlmF (COG3129; EC 2.1.1.181): DP_RS06510 (WP_011188530.1, 309 aa)
- RlmH, 23S rRNA pseudoU1915 N3-methylase RlmH (COG1576; EC 2.1.1.177): DP_RS11315 (WP_011189457.1, 153 aa)
- RlmK, 23S rRNA G2069 N7-methylase RlmK or C1962 C5-methylase RlmI (COG1092; EC 2.1.1.264): DP_RS03770 (WP_011187984.1, 722 aa), DP_RS16990 (WP_162096657.1, 518 aa)
- RlmL, 23S rRNA G2445 N2-methylase RlmL (COG0116; EC 2.1.1.173): DP_RS03770 (WP_011187984.1, 722 aa)
- RlmN, 23S rRNA A2503 and tRNA A37 adenine C2-methylase RlmN (COG0820; EC 2.1.1.192): DP_RS09905 (WP_011189176.1, 362 aa)
- RlhA, 23S rRNA C2501 and tRNA U34 5'-hydroxylation protein RlhA/YrrN/YrrO (COG0826): DP_RS03100 (WP_011187868.1, 603 aa), DP_RS14455 (WP_011190092.1, 760 aa), DP_RS14940 (WP_011190194.1, 424 aa), DP_RS16790 (WP_011188858.1, 782 aa)
- RluA, 23S rRNA- or tRNA-specific pseudouridine synthase RluA (COG0564; EC 5.4.99.28;EC 5.4.99.29): DP_RS13850 (WP_228130150.1, 315 aa), DP_RS14000 (WP_011189998.1, 238 aa), DP_RS15310 (WP_041278105.1, 232 aa), DP_RS15720 (WP_011190350.1, 211 aa), DP_RS16990 (WP_162096657.1, 518 aa)
- YhaM, 23S rRNA maturation 3'-5' exoribonuclease YhaM (COG3481): DP_RS03995 (WP_011188028.1, 340 aa)
Not found in this genome: RlmJ (COG2961), RlmM (COG2933), MrnC (COG1939)
